One subsystem of EMBL GEMs Acinetobacter qingfengensis ANC 4671, a genome-scale metabolic model of Acinetobacter qingfengensis ANC 4671: 23 reactions and 21 genes.
The model file names no subsystems; reactions are grouped by the subsystem or pathway that their identifiers have in BiGG, VMH, KEGG or MetaCyc, so a group may be only a fragment of its pathway.

1. Adenylosuccinate synthase, EC 6.3.4.4
   L-Aspartate + GTP + IMP => N6-(1,2-Dicarboxyethyl)-AMP + GDP + 2 H+ + Phosphate  (cytosol)
   Genes: WP_070069923.1

2. Adenylsuccinate lyase, EC 4.3.2.2
   N6-(1,2-Dicarboxyethyl)-AMP <=> AMP + Fumarate  (cytosol)
   Genes: WP_070069973.1

3. Adenylosuccinate lyase, EC 4.3.2.2
   (S)-2-[5-Amino-1-(5-phospho-D-ribosyl)imidazole-4-carboxamido]succinate <=> 5-Amino-1-(5-Phospho-D-ribosyl)imidazole-4-carboxamide + Fumarate  (cytosol)
   Genes: WP_070069973.1

4. Phosphoribosylaminoimidazolecarboxamide formyltransferase, EC 2.1.2.3
   10-Formyltetrahydrofolate + 5-Amino-1-(5-Phospho-D-ribosyl)imidazole-4-carboxamide <=> 5-Formamido-1-(5-phospho-D-ribosyl)imidazole-4-carboxamide + 5,6,7,8-Tetrahydrofolate  (cytosol)
   Genes: WP_070069892.1

5. IMP cyclohydrolase, EC 3.5.4.10
   H2O + IMP <=> 5-Formamido-1-(5-phospho-D-ribosyl)imidazole-4-carboxamide  (cytosol)
   Genes: WP_070069892.1

6. Phosphoribosylglycinamide formyltransferase, EC 2.1.2.2
   10-Formyltetrahydrofolate + N1-(5-Phospho-D-ribosyl)glycinamide <=> N2-Formyl-N1-(5-phospho-D-ribosyl)glycinamide + H+ + 5,6,7,8-Tetrahydrofolate  (cytosol)
   Genes: WP_070068549.1

7. Phosphoribosylformylglycinamidine synthase, EC 6.3.5.3
   ATP + N2-Formyl-N1-(5-phospho-D-ribosyl)glycinamide + L-Glutamine + H2O => ADP + 2-(Formamido)-N1-(5-phospho-D-ribosyl)acetamidine + L-Glutamate + H+ + Phosphate  (cytosol)
   Genes: WP_070068523.1

8. Phosphoribosylaminoimidazole synthase, EC 6.3.3.1
   ATP + 2-(Formamido)-N1-(5-phospho-D-ribosyl)acetamidine => ADP + 5-amino-1-(5-phospho-D-ribosyl)imidazole + 2 H+ + Phosphate  (cytosol)
   Genes: WP_070068548.1

9. Aspartate carbamoyltransferase, EC 2.1.3.2
   L-Aspartate + Carbamoyl phosphate => N-Carbamoyl-L-aspartate + H+ + Phosphate  (cytosol)
   Genes: WP_070070600.1

10. Dihydroorotase, EC 3.5.2.3
   (S)-Dihydroorotate + H2O <=> N-Carbamoyl-L-aspartate + H+  (cytosol)
   Genes: WP_070068883.1 or WP_070070599.1

11. CTP synthase (glutamine), EC 6.3.4.2
   ATP + L-Glutamine + H2O + UTP => ADP + CTP + L-Glutamate + 2 H+ + Phosphate  (cytosol)
   Genes: WP_070070786.1

12. Dihydoorotic acid dehydrogenase (quinone8)
   (S)-Dihydroorotate + Ubiquinone-8 => Orotate + Ubiquinol-8  (cytosol)
   Genes: WP_070070823.1

13. Orotate phosphoribosyltransferase, EC 2.4.2.10
   Orotidine 5'-phosphate + Diphosphate <=> Orotate + 5-Phospho-alpha-D-ribose 1-diphosphate  (cytosol)
   Genes: WP_070069274.1

14. Glutamine phosphoribosyldiphosphate amidotransferase, EC 2.4.2.14
   L-Glutamine + H2O + 5-Phospho-alpha-D-ribose 1-diphosphate => L-Glutamate + Diphosphate + 5-Phospho-beta-D-ribosylamine  (cytosol)
   Genes: WP_070069331.1 or WP_070070821.1

15. Phosphoribosylglycinamide synthase, EC 6.3.4.13
   ATP + Glycine + 5-Phospho-beta-D-ribosylamine <=> ADP + N1-(5-Phospho-D-ribosyl)glycinamide + H+ + Phosphate  (cytosol)
   Genes: WP_070069893.1

16. GAR transformylase-T, EC 2.1.2.-
   ATP + Formate + N1-(5-Phospho-D-ribosyl)glycinamide => ADP + N2-Formyl-N1-(5-phospho-D-ribosyl)glycinamide + H+ + Phosphate  (cytosol)
   Genes: WP_070069220.1

17. Dihydroorotic acid (menaquinone-8)
   (S)-Dihydroorotate + Menaquinone 8 => Menaquinol 8 + Orotate  (cytosol)
   Genes: WP_070070823.1

18. Dihydoorotic acid dehydrogenase  irreversible, EC 1.3.99.11
   (S)-Dihydroorotate + O2 => Hydrogen peroxide + Orotate  (cytosol)
   Genes: WP_070070823.1

19. IMP dehydrogenase, EC 1.1.1.205
   H2O + IMP + Nicotinamide adenine dinucleotide => H+ + Nicotinamide adenine dinucleotide - reduced + Xanthosine 5'-phosphate  (cytosol)
   Genes: WP_070071073.1

20. GMP synthase, EC 6.3.5.2
   ATP + Ammonium + Xanthosine 5'-phosphate => AMP + GMP + 2 H+ + Diphosphate  (cytosol)
   Genes: WP_070070498.1

21. GMP synthase, EC 6.3.5.2
   ATP + L-Glutamine + H2O + Xanthosine 5'-phosphate => AMP + L-Glutamate + GMP + 2 H+ + Diphosphate  (cytosol)
   Genes: WP_070070170.1 or WP_070070498.1

22. Orotidine-5'-phosphate decarboxylase, EC 4.1.1.23
   H+ + Orotidine 5'-phosphate => CO2 + UMP  (cytosol)
   Genes: WP_070070121.1

23. Phosphoribosylaminoimidazolesuccinocarboxamide synthase, EC 6.3.2.6
   5-amino-1-(5-phospho-D-ribosyl)imidazole-4-carboxylate + L-Aspartate + ATP => (S)-2-[5-Amino-1-(5-phospho-D-ribosyl)imidazole-4-carboxamido]succinate + ADP + H+ + Phosphate  (cytosol)
   Genes: WP_070070174.1

Genes: WP_070069973.1, WP_070069923.1, WP_070069892.1, WP_070070600.1, WP_070070786.1, WP_070070823.1, WP_070068883.1, WP_070070599.1, WP_070068549.1, WP_070069220.1, WP_070069331.1, WP_070070821.1, WP_070070498.1, WP_070070170.1, WP_070071073.1, WP_070070121.1, WP_070069274.1, WP_070069893.1, WP_070068548.1, WP_070070174.1, WP_070068523.1

Subsystem: Purine and Pyrimidine Biosynthesis